Organism: Salinivibrio kushneri AL184, genome GCF_005280275.1 (Gammaproteobacteria); 3 of 3 orthologous groups of one pathway present.

- ThrB, Homoserine kinase (COG0083; EC 2.7.1.39): FCN78_RS02580 (WP_069363428.1, 319 aa)
  L-homoserine + ATP = O-phospho-L-homoserine + ADP + H(+)
- SrkA, Homoserine kinase (COG2334; EC 2.7.1.39): FCN78_RS06475 (WP_077658622.1, 315 aa), FCN78_RS12910 (WP_069362345.1, 326 aa)
  L-homoserine + ATP = O-phospho-L-homoserine + ADP + H(+)
- ThrC, Threonine synthase (COG0498; EC 4.2.3.1): FCN78_RS02585 (WP_069363429.1, 427 aa)
  O-phospho-L-homoserine + H2O = L-threonine + phosphate

Pathway or system: Threonine biosynthesis.
